A KEGG organism pathway
Organism: Galeopterus variegatus (Sunda flying lemur) (Eukaryotes > Animals > Mammals > Dermoptera)
Genes are placed on KEGG's reference pathway by orthology. The organism may not use every step.

Reaction sequence 1
(1) Glycine => 5-Aminolevulinate. Succinyl-CoA + Glycine <=> 5-Aminolevulinate + CoA + CO2 (R00830, EC 2.3.1.37). Catalysed by 5-aminolevulinate synthase: ALAS1 (103590349), ALAS2 (103601423).
(2) 5-Aminolevulinate => Porphobilinogen. 2 5-Aminolevulinate <=> Porphobilinogen + 2 H2O (R00036, EC 4.2.1.24). Catalysed by porphobilinogen synthase: ALAD (103587264).
(3) Porphobilinogen => Hydroxymethylbilane. 4 Porphobilinogen + H2O <=> Hydroxymethylbilane + 4 Ammonia (R00084, EC 2.5.1.61). Catalysed by hydroxymethylbilane synthase: HMBS (103594659).
(4) Hydroxymethylbilane => Uroporphyrinogen III. Hydroxymethylbilane <=> Uroporphyrinogen III + H2O (R03165, EC 4.2.1.75). Catalysed by uroporphyrinogen-III synthase: UROS (103597168).
(5) Uroporphyrinogen III => Coproporphyrinogen III. Uroporphyrinogen III <=> Coproporphyrinogen III + 4 CO2 (R03197, EC 4.1.1.37). Catalysed by uroporphyrinogen decarboxylase: UROD (103598008).
(6) Coproporphyrinogen III => Protoporphyrinogen IX. Coproporphyrinogen III + Oxygen <=> Protoporphyrinogen IX + 2 CO2 + 2 H2O (R03220, EC 1.3.3.3). Catalysed by coproporphyrinogen III oxidase: CPOX (103607594).
(7) Protoporphyrinogen IX => Protoporphyrin. Protoporphyrinogen IX + 3 Oxygen <=> Protoporphyrin + 3 Hydrogen peroxide (R03222, EC 1.3.3.4). Catalysed by protoporphyrinogen/coproporphyrinogen III oxidase: PPOX (103596556).
(8) Protoporphyrin => Heme. Protoporphyrin + Fe2+ <=> Heme + 2 H+ (R00310, EC 4.98.1.1). Catalysed by protoporphyrin/coproporphyrin ferrochelatase: FECH (103601675).

Reaction sequence 2 (genes listed for only part of it)
(1) L-Glutamyl-tRNA(Glu) => (S)-4-Amino-5-oxopentanoate. Reaction R04109. No gene is listed for this step.
(2) (S)-4-Amino-5-oxopentanoate => 5-Aminolevulinate. Reaction R02272. No gene is listed for this step.
(3) 5-Aminolevulinate => Porphobilinogen. Reaction R00036 (ALAD), as in step 2 of reaction sequence 1.
(4) Porphobilinogen => Hydroxymethylbilane. Reaction R00084 (HMBS), as in step 3 of reaction sequence 1.
(5) Hydroxymethylbilane => Uroporphyrinogen III. Reaction R03165 (UROS), as in step 4 of reaction sequence 1.
(6) Uroporphyrinogen III => Coproporphyrinogen III. Reaction R03197 (UROD), as in step 5 of reaction sequence 1.
(7) Coproporphyrinogen III => Coproporphyrin III. Coproporphyrinogen III + 3 Oxygen <=> Coproporphyrin III + 3 Hydrogen peroxide (R04178, EC 1.3.3.15). Catalysed by protoporphyrinogen/coproporphyrinogen III oxidase: PPOX.
(8) Coproporphyrin III => Fe-coproporphyrin III. Fe-coproporphyrin III + 2 H+ <=> Coproporphyrin III + Fe2+ (R11329, EC 4.99.1.9). Catalysed by protoporphyrin/coproporphyrin ferrochelatase: FECH.
(9) Fe-coproporphyrin III => Heme. Reaction R11522. No gene is listed for this step.

Further reactions
  L-Glutamate => L-Glutamyl-tRNA(Glu). tRNA(Glu) + L-Glutamate + ATP <=> L-Glutamyl-tRNA(Glu) + Diphosphate + AMP (R05578, EC 6.1.1.17). Catalysed by glutamyl-tRNA synthetase: EARS2 (103586919); bifunctional glutamyl/prolyl-tRNA synthetase: EPRS1 (103603328).
  Cob(II)yrinate a,c diamide => Adenosyl cobyrinate a,c diamide. 2 ATP + 2 Cob(II)yrinate a,c diamide + [Reduced NADPH---hemoprotein reductase] <=> 2 Triphosphate + 2 Adenosyl cobyrinate a,c diamide + [Oxidized NADPH---hemoprotein reductase] (R12184, EC 2.5.1.17). Catalysed by cob(I)alamin adenosyltransferase: MMAB (103599374).
  Cob(I)yrinate a,c diamide => Adenosyl cobyrinate a,c diamide. Cob(I)yrinate a,c diamide + ATP <=> Adenosyl cobyrinate a,c diamide + Triphosphate (R05220, EC 2.5.1.17). Catalysed by cob(I)alamin adenosyltransferase: MMAB.
  Uroporphyrinogen I => Coproporphyrinogen I. Uroporphyrinogen I <=> Coproporphyrinogen I + 4 CO2 (R04972, EC 4.1.1.37). Catalysed by uroporphyrinogen decarboxylase: UROD.
  Heme <=> Biliverdin + Fe2+. Heme + 3 [Reduced NADPH---hemoprotein reductase] + 3 Oxygen <=> Biliverdin + CO + Fe2+ + 3 [Oxidized NADPH---hemoprotein reductase] + 3 H2O (R00311, EC 1.14.14.18). Catalysed by heme oxygenase 1: 103582640, HMOX1 (103605520); heme oxygenase 2: HMOX2 (103587596).
  Fe2+ => Fe3+. Oxygen + 4 Fe2+ + 4 H+ <=> 4 Fe3+ + 2 H2O (R00078, EC 1.16.3.1). Catalysed by ferritin heavy chain: FTH1 (103604101); ceruloplasmin: 103581182, 103603852, CP (103603855); ferritin light chain: FTL (103587778); hephaestin: HEPH (103583856), HEPHL1 (103590269); ferritin, mitochondrial: FTMT (103594370).
  Biliverdin => Bilirubin. Bilirubin + NAD+ <=> Biliverdin + NADH + H+ (R02391, EC 1.3.1.24). Catalysed by biliverdin reductase: 103582108; biliverdin reductase / flavin reductase: BLVRB (103598605).
  Bilirubin => Bilirubin beta-diglucuronide. 2 UDP-glucuronate + Bilirubin <=> 2 UDP + Bilirubin beta-diglucuronide (R02389, EC 2.4.1.17). Catalysed by glucuronosyltransferase: UGT1A6 (103590113), UGT2A3 (103598524), 103599869, 103599871, 103599872, 103599873, 103609494, 103609495, 103609500, 103610440.
  Bilirubin beta-diglucuronide => D-Urobilinogen. Bilirubin beta-diglucuronide + 2 H2O + 3 Reduced acceptor <=> D-Urobilinogen + 2 D-Glucuronate + 3 Acceptor (R04979, EC 3.2.1.31). Catalysed by beta-glucuronidase: 103600698.
  Biliverdin => Bilirubin. Bilirubin + NADP+ <=> Biliverdin + NADPH + H+ (R02393, EC 1.3.1.24). Catalysed by biliverdin reductase: 103582108; biliverdin reductase / flavin reductase: BLVRB.
  Heme => Cytochrome c. Cytochrome c <=> Apocytochrome c + Heme (R02480, EC 4.4.1.17). Catalysed by cytochrome c heme-lyase: 103589284.
  Heme => Heme O. Heme + H2O + trans,trans-Farnesyl diphosphate <=> Heme O + Diphosphate (R07411, EC 2.5.1.141). Catalysed by heme o synthase: 103588620.
  Heme O => Heme A. Heme O + H2O + 2 Acceptor <=> Heme A + 2 Reduced acceptor (R07412, EC 1.17.99.9). Catalysed by heme a synthase: COX15 (103590006).
  Cob(I)alamin => Cobamide coenzyme. ATP + Cob(I)alamin <=> Triphosphate + Cobamide coenzyme (R01492, EC 2.5.1.17). Catalysed by cob(I)alamin adenosyltransferase: MMAB.
  Cobinamide => Adenosyl cobinamide. ATP + Cobinamide <=> Triphosphate + Adenosyl cobinamide (R07268, EC 2.5.1.17). Catalysed by cob(I)alamin adenosyltransferase: MMAB.

Name of this pathway: Porphyrin metabolism - Galeopterus variegatus (Sunda flying lemur)
KEGG pathway gvr00860
Class: Metabolism > Metabolism of cofactors and vitamins

Modules complete in this genome
  Heme biosynthesis, animals and fungi, glycine => heme (M00868)
